Pathway: N-Glycan biosynthesis - Anas acuta (northern pintail)
KEGG pathway aacu00510
Organism: Anas acuta (northern pintail) (Eukaryotes > Animals > Birds > Anseriformes)
Projected from a reference pathway through KEGG orthologs, so not all of it need apply to this organism.
Only part of this genome's gene assignments is listed here.
Class: Metabolism > Glycan biosynthesis and metabolism

N-glycans or asparagine-linked glycans are major constituents of glycoproteins in eukaryotes. N-glycans are covalently attached to asparagine with the consensus sequence of Asn-X-Ser/Thr by an N-glycosidic bond, GlcNAc b1- Asn. Biosynthesis of N-glycans begins on the cytoplasmic face of the ER membrane with the transferase reaction of UDP-GlcNAc and the lipid-like precursor P-Dol (dolichol phosphate) to generate GlcNAc a1- PP-Dol. After sequential addition of monosaccharides by ALG glycosyltransferases, the N-glycan precursor is attached by the OST (oligosaccharyltransferase) complex to the polypeptide chain that is being synthesized and translocated through the ER membrane. The protein-bound N-glycan precursor is subsequently trimmed, extended, and modified in the ER and Golgi by a complex series of reactions catalyzed by membrane-bound glycosidases and glycosyltransferases. N-glycans thus synthesized are classified into three types: high-mannose type, complex type, and hybrid type. Defects in N-glycan biosynthesis lead to a variety of human diseases known as congenital disorders of glycosylation.

[N-glycan precursor biosynthesis (module M00055, complete in this genome)]
1. Dolichyl phosphate => N-Acetyl-D-glucosaminyldiphosphodolichol. Reaction R05969.
2. N-Acetyl-D-glucosaminyldiphosphodolichol => N,N'-Chitobiosyldiphosphodolichol. UDP-N-acetyl-D-glucosamine + N-Acetyl-D-glucosaminyldiphosphodolichol <=> UDP + N,N'-Chitobiosyldiphosphodolichol (R05970, EC 2.4.1.141). Catalysed by beta-1,4-N-acetylglucosaminyltransferase: ALG13 (137863625); beta-1,4-N-acetylglucosaminyltransferase: ALG14 (137860710).
3. N,N'-Chitobiosyldiphosphodolichol => (GlcNAc)2 (Man)1 (PP-Dol)1. GDP-D-mannose + N,N'-Chitobiosyldiphosphodolichol <=> GDP + G00003 (R05972, EC 2.4.1.142). Catalysed by beta-1,4-mannosyltransferase: ALG1 (137865117).
4. (GlcNAc)2 (Man)1 (PP-Dol)1 => (GlcNAc)2 (Man)2 (PP-Dol)1. GDP-D-mannose + G00003 <=> GDP + G00004 (R05973, EC 2.4.1.132). Catalysed by alpha-1,3/alpha-1,6-mannosyltransferase: ALG2 (137850842).
5. (GlcNAc)2 (Man)2 (PP-Dol)1 => (GlcNAc)2 (Man)3 (PP-Dol)1. GDP-D-mannose + G00004 <=> GDP + G00005 (R06238, EC 2.4.1.257). Catalysed by alpha-1,3/alpha-1,6-mannosyltransferase: ALG2.
6. (GlcNAc)2 (Man)3 (PP-Dol)1 => (GlcNAc)2 (Man)4 (PP-Dol)1. G00005 + GDP-D-mannose <=> G10526 + GDP (R06127, EC 2.4.1.131). Catalysed by alpha-1,2-mannosyltransferase: ALG11 (137852305).
7. (GlcNAc)2 (Man)4 (PP-Dol)1 => (GlcNAc)2 (Man)5 (PP-Dol)1. G10526 + GDP-D-mannose <=> G00006 + GDP (R06128, EC 2.4.1.131). Catalysed by alpha-1,2-mannosyltransferase: ALG11.
8. (GlcNAc)2 (Man)5 (PP-Dol)1 => (GlcNAc)2 (Man)6 (PP-Dol)1. Dolichyl phosphate D-mannose + G00006 <=> Dolichyl phosphate + G10595 (R06258, EC 2.4.1.258). Catalysed by alpha-1,3-mannosyltransferase: ALG3 (137860817).
9. (GlcNAc)2 (Man)6 (PP-Dol)1 => (GlcNAc)2 (Man)7 (PP-Dol)1. Dolichyl phosphate D-mannose + G10595 <=> Dolichyl phosphate + G10596 (R06259, EC 2.4.1.259). Catalysed by alpha-1,2-mannosyltransferase: ALG9 (137843624).
10. (GlcNAc)2 (Man)7 (PP-Dol)1 => (GlcNAc)2 (Man)8 (PP-Dol)1. Dolichyl phosphate D-mannose + G10596 <=> Dolichyl phosphate + G10597 (R06260, EC 2.4.1.260). Catalysed by alpha-1,6-mannosyltransferase: ALG12 (137849753).
11. (GlcNAc)2 (Man)8 (PP-Dol)1 => (GlcNAc)2 (Man)9 (PP-Dol)1. Dolichyl phosphate D-mannose + G10597 <=> Dolichyl phosphate + G00007 (R06261, EC 2.4.1.261). Catalysed by alpha-1,2-mannosyltransferase: ALG9.
12. From the substrate of step 1: Dolichyl phosphate => Dolichyl beta-D-glucosyl phosphate. UDP-glucose + Dolichyl phosphate <=> UDP + Dolichyl beta-D-glucosyl phosphate (R01005, EC 2.4.1.117). Catalysed by dolichyl-phosphate beta-glucosyltransferase: ALG5 (137852080).
13. Dolichyl beta-D-glucosyl phosphate + (GlcNAc)2 (Man)9 (PP-Dol)1 => (Glc)1 (GlcNAc)2 (Man)9 (PP-Dol)1. Dolichyl D-glucosyl phosphate + G00007 <=> Dolichyl phosphate + G10598 (R06262, EC 2.4.1.267). Catalysed by alpha-1,3-glucosyltransferase: ALG6 (137860578).
14. (Glc)1 (GlcNAc)2 (Man)9 (PP-Dol)1 => (Glc)2 (GlcNAc)2 (Man)9 (PP-Dol)1. Dolichyl D-glucosyl phosphate + G10598 <=> Dolichyl phosphate + G10599 (R06263, EC 2.4.1.265). Catalysed by alpha-1,3-glucosyltransferase: ALG8 (137865697).
15. (Glc)2 (GlcNAc)2 (Man)9 (PP-Dol)1 => (Glc)3 (GlcNAc)2 (Man)9 (PP-Dol)1. Dolichyl D-glucosyl phosphate + G10599 <=> Dolichyl phosphate + G00008 (R06264, EC 2.4.1.256). Catalysed by alpha-1,2-glucosyltransferase: ALG10 (137849768).

[N-glycan biosynthesis, complex type (module M00075, complete in this genome)]
1. (GlcNAc)3 (Man)5 (Asn)1 => (GlcNAc)3 (Man)3 (Asn)1. G00013 + 2 H2O <=> G00014 + 2 alpha-D-Mannose (R05984, EC 3.2.1.114). Catalysed by alpha-mannosidase II: MAN2A1 (137847814), MAN2A2 (137863152).
2. (GlcNAc)3 (Man)3 (Asn)1 => (GlcNAc)4 (Man)3 (Asn)1. UDP-N-acetyl-D-glucosamine + G00014 <=> UDP + G00015 (R05985, EC 2.4.1.143). Catalysed by alpha-1,6-mannosyl-glycoprotein beta-1,2-N-acetylglucosaminyltransferase: MGAT2 (137856659).
3. (GlcNAc)4 (Man)3 (Asn)1 => (GlcNAc)5 (Man)3 (Asn)1. UDP-N-acetyl-D-glucosamine + G00015 <=> UDP + G00019 (R05986, EC 2.4.1.144). Catalysed by beta-1,4-mannosyl-glycoprotein beta-1,4-N-acetylglucosaminyltransferase: MGAT3 (137847906).
4. From the product of step 2: (GlcNAc)4 (Man)3 (Asn)1 => (GlcNAc)5 (Man)3 (Asn)1. UDP-N-acetyl-D-glucosamine + G00015 <=> UDP + G00020 (R05987, EC 2.4.1.145). Catalysed by alpha-1,3-mannosylglycoprotein beta-1,4-N-acetylglucosaminyltransferase A/B: MGAT4D (137856012), MGAT4A (137856086), MGAT4B (137864359).
5. (GlcNAc)5 (Man)3 (Asn)1 => (GlcNAc)6 (Man)3 (Asn)1. UDP-N-acetyl-D-glucosamine + G00020 <=> UDP + G00021 (R05991, EC 2.4.1.155). Catalysed by mannosyl alpha-1,6-glycoprotein beta-1,6-N-acetyl-glucosaminyltransferase, isozyme B: MGAT5B (137841775).
6. (GlcNAc)6 (Man)3 (Asn)1 => (GlcNAc)7 (Man)3 (Asn)1. UDP-N-acetyl-D-glucosamine + G00021 <=> UDP + G00022 (R05992, EC 2.4.1.201). Catalysed by alpha-1,3-mannosylglycoprotein beta-1,4-N-acetylglucosaminyltransferase C: 137843895, MGAT4C (137848498).
7. From the product of step 2: (GlcNAc)4 (Man)3 (Asn)1 => Core fucose. GDP-L-fucose + G00015 <=> GDP + Core fucose (R05988, EC 2.4.1.68). Catalysed by glycoprotein 6-alpha-L-fucosyltransferase: FUT8 (137857786).
8. Core fucose => (Gal)2 (GlcNAc)4 (LFuc)1 (Man)3 (Asn)1. 2 UDP-D-galactose + Core fucose <=> 2 UDP + G00017 (R05989, EC 2.4.1.38). Catalysed by beta-1,4-galactosyltransferase 1: B4GALT1 (137848265); beta-1,4-galactosyltransferase 2: B4GALT2 (137860159); beta-1,4-galactosyltransferase 3: B4GALT3 (137845776), 137864078.
9. (Gal)2 (GlcNAc)4 (LFuc)1 (Man)3 (Asn)1 => DS 3. Reaction R05990.

[N-glycan precursor trimming (module M00073, partly present)]
1. (Glc)3 (GlcNAc)2 (Man)9 (Asn)1 => (Glc)2 (GlcNAc)2 (Man)9 (Asn)1. H2O + G00009 <=> beta-D-Glucose + G00171 (R05979, EC 3.2.1.106). Catalysed by mannosyl-oligosaccharide glucosidase: MOGS (137855342).
2. (Glc)2 (GlcNAc)2 (Man)9 (Asn)1 => (Glc)1 (GlcNAc)2 (Man)9 (Asn)1. Reaction R05980.
3. (Glc)1 (GlcNAc)2 (Man)9 (Asn)1 => (GlcNAc)2 (Man)9 (Asn)1. Reaction R05981.
4. (GlcNAc)2 (Man)9 (Asn)1 => (GlcNAc)2 (Man)8 (Asn)1. H2O + G00011 <=> D-Mannose + G10694 (R06722, EC 3.2.1.209). Catalysed by endoplasmic reticulum Man9GlcNAc2 1,2-alpha-mannosidase: MAN1B1 (137842611).
5. (GlcNAc)2 (Man)8 (Asn)1 => (GlcNAc)2 (Man)5 (Asn)1. G10694 + 3 H2O <=> G00012 + 3 D-Mannose (R12479, EC 3.2.1.113). Catalysed by mannosyl-oligosaccharide alpha-1,2-mannosidase: MAN1C1 (137842931), MAN1A1 (137854315), MAN1A2 (137864628).

[Further reactions]
* (Glc)3 (GlcNAc)2 (Man)9 (PP-Dol)1 + Protein asparagine => Dolichyl diphosphate + (Glc)3 (GlcNAc)2 (Man)9 (Asn)1. Protein asparagine + G00008 <=> Dolichyl diphosphate + G00009 (R05976, EC 2.4.99.18). Catalysed by dolichyl-diphosphooligosaccharide---protein glycosyltransferase subunit 4: OST4 (137855043); dolichyl-diphosphooligosaccharide---protein glycosyltransferase: STT3A (137843632), STT3B (137852581); dolichyl-diphosphooligosaccharide---protein glycosyltransferase subunit 1 (ribophorin I): RPN1 (137862366); dolichyl-diphosphooligosaccharide---protein glycosyltransferase subunit 2 (ribophorin II): RPN2 (137865564); dolichyl-diphosphooligosaccharide---protein glycosyltransferase subunit DAD1/OST2: DAD1 (137844685); dolichyl-diphosphooligosaccharide---protein glycosyltransferase subunit DDOST/WBP1: DDOST (137843374); dolichyl-diphosphooligosaccharide---protein glycosyltransferase subunit MAGT1/TUSC3: TUSC3 (137856280), MAGT1 (137863628); oligosaccharyltransferase complex subunit OSTC: OSTC (137856496); transmembrane protein 258: TMEM258 (137858116); dolichyl-diphosphooligosaccharide--protein glycosyltransferase subunit KCP2: KRTCAP2 (137845731).
* Dolichol => Dolichyl phosphate. CTP + Dolichol <=> CDP + Dolichyl phosphate (R01018, EC 2.7.1.108). Catalysed by dolichol kinase: DOLK (137842817).
* GDP-mannose + Dolichyl phosphate => Dolichyl phosphate D-mannose. GDP-mannose + Dolichyl phosphate <=> GDP + Dolichyl phosphate D-mannose (R01009, EC 2.4.1.83). Catalysed by dolichol phosphate-mannose biosynthesis regulatory protein: DPM2 (137842682); dolichol-phosphate mannosyltransferase subunit 3: DPM3 (137845734).
* (GlcNAc)2 (Man)5 (Asn)1 => (GlcNAc)3 (Man)5 (Asn)1. UDP-N-acetyl-D-glucosamine + G00012 <=> UDP + G00013 (R05983, EC 2.4.1.101). Catalysed by alpha-1,3-mannosyl-glycoprotein beta-1,2-N-acetylglucosaminyltransferase: MGAT1 (137846230).
* Dolichyl diphosphate => Dolichyl phosphate. Dolichyl diphosphate + H2O <=> Dolichyl phosphate + Orthophosphate (R01004, EC 3.6.1.43). Catalysed by dolichyldiphosphatase: DOLPP1 (137842821).
* Polyprenol => Dolichol. Dolichol + NADP+ <=> Polyprenol + NADPH + H+ (R12299, EC 1.3.1.94). Catalysed by 3-oxo-5-alpha-steroid 4-dehydrogenase 3 / polyprenol reductase: SRD5A3 (137855801).
* Polyprenol => ditrans,polycis-Polyprenal. Polyprenol + NAD+ <=> ditrans,polycis-Polyprenal + NADH + H+ (R13402, EC 1.1.1.441). Catalysed by polyprenol dehydrogenase [NAD(P)H]: DHRSX (137856587).
* ditrans,polycis-Polyprenal => Dolichal. Dolichal + NADP+ <=> ditrans,polycis-Polyprenal + NADPH + H+ (R13444, EC 1.3.1.94). Catalysed by 3-oxo-5-alpha-steroid 4-dehydrogenase 3 / polyprenol reductase: SRD5A3.
* Dolichal => Dolichol. Dolichol + NADP+ <=> Dolichal + NADPH + H+ (R13403, EC 1.1.1.441). Catalysed by polyprenol dehydrogenase [NAD(P)H]: DHRSX.

[Interactions and regulation (reference wiring, genes placed by orthology)]
* MAN1B1 is linked to MAN1C1/MAN1A1/MAN1A2 (relation type not given).
* MAN1C1/MAN1A1/MAN1A2 is linked to MGAT1 (relation type not given).

[Other genes on the map]
* ST6GAL2 (137855416): beta-galactoside alpha-2,6-sialyltransferase (sialyltransferase 2) [K00779; EC 2.4.3.1]

[Modules complete in this genome]
* N-glycan precursor biosynthesis (M00055)
* N-glycosylation by oligosaccharyltransferase (M00072)
* N-glycan biosynthesis, complex type (M00075)
